FAD biosynthesis in Oceanisphaera profunda

Class: Cofactor biosynthesis. Proteins placed by automatic annotation (unreviewed entries).

Sub-pathway: FAD from FMN
Step 1 of 1: FAD synthase (EC 2.7.7.2); riboflavin kinase (EC 2.7.1.26). Genes: CBP31_10320 (A0A1Y0D603)
  FMN + ATP + H(+) = FAD + diphosphate [RHEA:17237]
  riboflavin + ATP = FMN + ADP + H(+) [RHEA:14357]
